A KEGG organism pathway
Organism: Mongoliitalea daihaiensis (Prokaryotes > Bacteria > Bacteroidota > Mongoliitalea)
Genes are placed on KEGG's reference pathway by orthology. The organism may not use every step.

Reaction sequence 1:
1. Acetyl-[acyl-carrier protein] + Malonyl-[acyl-carrier protein] => Acetoacetyl-[acp]. Acetyl-[acyl-carrier protein] + Malonyl-[acyl-carrier protein] <=> Acetoacetyl-[acp] + CO2 + Acyl-carrier protein (R04355, EC 2.3.1.179). Catalysed by 3-oxoacyl-[acyl-carrier-protein] synthase II: fabF (IPZ59_17670).
2. Acetoacetyl-[acp] <=> (3R)-3-Hydroxybutanoyl-[acyl-carrier protein]. (3R)-3-Hydroxybutanoyl-[acyl-carrier protein] + NADP+ <=> Acetoacetyl-[acp] + NADPH + H+ (R04533, EC 1.1.1.100). Catalysed by 3-oxoacyl-[acyl-carrier protein] reductase: fabG (IPZ59_01520), IPZ59_05680.
3. (3R)-3-Hydroxybutanoyl-[acyl-carrier protein] <=> But-2-enoyl-[acyl-carrier protein]. (3R)-3-Hydroxybutanoyl-[acyl-carrier protein] <=> But-2-enoyl-[acyl-carrier protein] + H2O (R04428, EC 4.2.1.59). Catalysed by UDP-3-O-[3-hydroxymyristoyl] N-acetylglucosamine deacetylase / 3-hydroxyacyl-[acyl-carrier-protein] dehydratase: IPZ59_20130.
4. But-2-enoyl-[acyl-carrier protein] <=> Butyryl-[acp]. Butyryl-[acp] + NAD+ <=> But-2-enoyl-[acyl-carrier protein] + NADH + H+ (R04429, EC 1.3.1.9). Catalysed by enoyl-[acyl-carrier protein] reductase I: IPZ59_02345. Alternatively: Butyryl-[acp] + NADP+ <=> But-2-enoyl-[acyl-carrier protein] + NADPH + H+ (R04430, EC 1.3.1.10). Catalysed by enoyl-[acyl-carrier protein] reductase I: IPZ59_02345.
5. Butyryl-[acp] + Malonyl-[acyl-carrier protein] => 3-Oxohexanoyl-[acp]. Butyryl-[acp] + Malonyl-[acyl-carrier protein] <=> 3-Oxohexanoyl-[acp] + CO2 + Acyl-carrier protein (R04952, EC 2.3.1.179). Catalysed by 3-oxoacyl-[acyl-carrier-protein] synthase II: fabF.
6. 3-Oxohexanoyl-[acp] <=> (3R)-3-Hydroxyhexanoyl-[acyl-carrier protein]. (3R)-3-Hydroxyhexanoyl-[acyl-carrier protein] + NADP+ <=> 3-Oxohexanoyl-[acp] + NADPH + H+ (R04953, EC 1.1.1.100). Catalysed by 3-oxoacyl-[acyl-carrier protein] reductase: fabG, IPZ59_05680.
7. (3R)-3-Hydroxyhexanoyl-[acyl-carrier protein] <=> trans-Hex-2-enoyl-[acp]. (3R)-3-Hydroxyhexanoyl-[acyl-carrier protein] <=> trans-Hex-2-enoyl-[acp] + H2O (R04954, EC 4.2.1.59). Catalysed by UDP-3-O-[3-hydroxymyristoyl] N-acetylglucosamine deacetylase / 3-hydroxyacyl-[acyl-carrier-protein] dehydratase: IPZ59_20130.
8. trans-Hex-2-enoyl-[acp] <=> Hexanoyl-[acp]. Hexanoyl-[acp] + NAD+ <=> trans-Hex-2-enoyl-[acp] + NADH + H+ (R04955, EC 1.3.1.9). Catalysed by enoyl-[acyl-carrier protein] reductase I: IPZ59_02345. Alternatively: Hexanoyl-[acp] + NADP+ <=> trans-Hex-2-enoyl-[acp] + NADPH + H+ (R04956, EC 1.3.1.10). Catalysed by enoyl-[acyl-carrier protein] reductase I: IPZ59_02345.
9. Hexanoyl-[acp] + Malonyl-[acyl-carrier protein] => 3-Oxooctanoyl-[acp]. Hexanoyl-[acp] + Malonyl-[acyl-carrier protein] <=> 3-Oxooctanoyl-[acp] + CO2 + Acyl-carrier protein (R04957, EC 2.3.1.179). Catalysed by 3-oxoacyl-[acyl-carrier-protein] synthase II: fabF.
10. 3-Oxooctanoyl-[acp] <=> (3R)-3-Hydroxyoctanoyl-[acyl-carrier protein]. (3R)-3-Hydroxyoctanoyl-[acyl-carrier protein] + NADP+ <=> 3-Oxooctanoyl-[acp] + NADPH + H+ (R04536, EC 1.1.1.100). Catalysed by 3-oxoacyl-[acyl-carrier protein] reductase: fabG, IPZ59_05680.
11. (3R)-3-Hydroxyoctanoyl-[acyl-carrier protein] <=> trans-Oct-2-enoyl-[acp]. (3R)-3-Hydroxyoctanoyl-[acyl-carrier protein] <=> trans-Oct-2-enoyl-[acp] + H2O (R04537, EC 4.2.1.59). Catalysed by UDP-3-O-[3-hydroxymyristoyl] N-acetylglucosamine deacetylase / 3-hydroxyacyl-[acyl-carrier-protein] dehydratase: IPZ59_20130.
12. trans-Oct-2-enoyl-[acp] <=> Octanoyl-[acp]. Octanoyl-[acp] + NAD+ <=> trans-Oct-2-enoyl-[acp] + NADH + H+ (R04958, EC 1.3.1.9). Catalysed by enoyl-[acyl-carrier protein] reductase I: IPZ59_02345. Alternatively: Octanoyl-[acp] + NADP+ <=> trans-Oct-2-enoyl-[acp] + NADPH + H+ (R04959, EC 1.3.1.10). Catalysed by enoyl-[acyl-carrier protein] reductase I: IPZ59_02345.
13. Octanoyl-[acp] + Malonyl-[acyl-carrier protein] => 3-Oxodecanoyl-[acp]. Octanoyl-[acp] + Malonyl-[acyl-carrier protein] <=> 3-Oxodecanoyl-[acp] + CO2 + Acyl-carrier protein (R04960, EC 2.3.1.179). Catalysed by 3-oxoacyl-[acyl-carrier-protein] synthase II: fabF.
14. 3-Oxodecanoyl-[acp] <=> (3R)-3-Hydroxydecanoyl-[acyl-carrier protein]. (3R)-3-Hydroxydecanoyl-[acyl-carrier protein] + NADP+ <=> 3-Oxodecanoyl-[acp] + NADPH (R04534, EC 1.1.1.100). Catalysed by 3-oxoacyl-[acyl-carrier protein] reductase: fabG, IPZ59_05680.
15. (3R)-3-Hydroxydecanoyl-[acyl-carrier protein] <=> trans-Dec-2-enoyl-[acp]. (3R)-3-Hydroxydecanoyl-[acyl-carrier protein] <=> trans-Dec-2-enoyl-[acp] + H2O (R04535, EC 4.2.1.59). Catalysed by UDP-3-O-[3-hydroxymyristoyl] N-acetylglucosamine deacetylase / 3-hydroxyacyl-[acyl-carrier-protein] dehydratase: IPZ59_20130.
16. trans-Dec-2-enoyl-[acp] <=> Decanoyl-[acp]. Decanoyl-[acp] + NAD+ <=> trans-Dec-2-enoyl-[acp] + NADH + H+ (R04961, EC 1.3.1.9). Catalysed by enoyl-[acyl-carrier protein] reductase I: IPZ59_02345. Alternatively: Decanoyl-[acp] + NADP+ <=> trans-Dec-2-enoyl-[acp] + NADPH + H+ (R04962, EC 1.3.1.10). Catalysed by enoyl-[acyl-carrier protein] reductase I: IPZ59_02345.
17. Decanoyl-[acp] + Malonyl-[acyl-carrier protein] => 3-Oxododecanoyl-[acp]. Decanoyl-[acp] + Malonyl-[acyl-carrier protein] <=> 3-Oxododecanoyl-[acp] + CO2 + Acyl-carrier protein (R04963, EC 2.3.1.179). Catalysed by 3-oxoacyl-[acyl-carrier-protein] synthase II: fabF.
18. 3-Oxododecanoyl-[acp] <=> (3R)-3-Hydroxydodecanoyl-[acyl-carrier protein]. (3R)-3-Hydroxydodecanoyl-[acyl-carrier protein] + NADP+ <=> 3-Oxododecanoyl-[acp] + NADPH + H+ (R04964, EC 1.1.1.100). Catalysed by 3-oxoacyl-[acyl-carrier protein] reductase: fabG, IPZ59_05680.
19. (3R)-3-Hydroxydodecanoyl-[acyl-carrier protein] <=> trans-Dodec-2-enoyl-[acp]. (3R)-3-Hydroxydodecanoyl-[acyl-carrier protein] <=> trans-Dodec-2-enoyl-[acp] + H2O (R04965, EC 4.2.1.59). Catalysed by UDP-3-O-[3-hydroxymyristoyl] N-acetylglucosamine deacetylase / 3-hydroxyacyl-[acyl-carrier-protein] dehydratase: IPZ59_20130.
20. trans-Dodec-2-enoyl-[acp] <=> Dodecanoyl-[acyl-carrier protein]. Dodecanoyl-[acyl-carrier protein] + NAD+ <=> trans-Dodec-2-enoyl-[acp] + NADH + H+ (R04724, EC 1.3.1.9). Catalysed by enoyl-[acyl-carrier protein] reductase I: IPZ59_02345. Alternatively: Dodecanoyl-[acyl-carrier protein] + NADP+ <=> trans-Dodec-2-enoyl-[acp] + NADPH + H+ (R04725, EC 1.3.1.10). Catalysed by enoyl-[acyl-carrier protein] reductase I: IPZ59_02345.
21. Dodecanoyl-[acyl-carrier protein] + Malonyl-[acyl-carrier protein] => 3-Oxotetradecanoyl-[acp]. Dodecanoyl-[acyl-carrier protein] + Malonyl-[acyl-carrier protein] <=> 3-Oxotetradecanoyl-[acp] + CO2 + Acyl-carrier protein (R04726, EC 2.3.1.179). Catalysed by 3-oxoacyl-[acyl-carrier-protein] synthase II: fabF.
22. 3-Oxotetradecanoyl-[acp] <=> (3R)-3-Hydroxytetradecanoyl-[acyl-carrier protein]. (3R)-3-Hydroxytetradecanoyl-[acyl-carrier protein] + NADP+ <=> 3-Oxotetradecanoyl-[acp] + NADPH + H+ (R04566, EC 1.1.1.100). Catalysed by 3-oxoacyl-[acyl-carrier protein] reductase: fabG, IPZ59_05680.
23. (3R)-3-Hydroxytetradecanoyl-[acyl-carrier protein] <=> trans-Tetradec-2-enoyl-[acp]. (3R)-3-Hydroxytetradecanoyl-[acyl-carrier protein] <=> trans-Tetradec-2-enoyl-[acp] + H2O (R04568, EC 4.2.1.59). Catalysed by UDP-3-O-[3-hydroxymyristoyl] N-acetylglucosamine deacetylase / 3-hydroxyacyl-[acyl-carrier-protein] dehydratase: IPZ59_20130.
24. trans-Tetradec-2-enoyl-[acp] <=> Tetradecanoyl-[acp]. Tetradecanoyl-[acp] + NAD+ <=> trans-Tetradec-2-enoyl-[acp] + NADH + H+ (R04966, EC 1.3.1.9). Catalysed by enoyl-[acyl-carrier protein] reductase I: IPZ59_02345. Alternatively: Tetradecanoyl-[acp] + NADP+ <=> trans-Tetradec-2-enoyl-[acp] + NADPH + H+ (R04967, EC 1.3.1.10). Catalysed by enoyl-[acyl-carrier protein] reductase I: IPZ59_02345.
25. Tetradecanoyl-[acp] + Malonyl-[acyl-carrier protein] => 3-Oxohexadecanoyl-[acp]. Tetradecanoyl-[acp] + Malonyl-[acyl-carrier protein] <=> 3-Oxohexadecanoyl-[acp] + CO2 + Acyl-carrier protein (R04968, EC 2.3.1.179). Catalysed by 3-oxoacyl-[acyl-carrier-protein] synthase II: fabF.
26. 3-Oxohexadecanoyl-[acp] <=> (3R)-3-Hydroxypalmitoyl-[acyl-carrier protein]. (3R)-3-Hydroxypalmitoyl-[acyl-carrier protein] + NADP+ <=> 3-Oxohexadecanoyl-[acp] + NADPH + H+ (R04543, EC 1.1.1.100). Catalysed by 3-oxoacyl-[acyl-carrier protein] reductase: fabG, IPZ59_05680.
27. (3R)-3-Hydroxypalmitoyl-[acyl-carrier protein] <=> trans-Hexadec-2-enoyl-[acp]. (3R)-3-Hydroxypalmitoyl-[acyl-carrier protein] <=> trans-Hexadec-2-enoyl-[acp] + H2O (R04544, EC 4.2.1.59). Catalysed by UDP-3-O-[3-hydroxymyristoyl] N-acetylglucosamine deacetylase / 3-hydroxyacyl-[acyl-carrier-protein] dehydratase: IPZ59_20130.
28. trans-Hexadec-2-enoyl-[acp] <=> Hexadecanoyl-[acp]. Hexadecanoyl-[acp] + NAD+ <=> trans-Hexadec-2-enoyl-[acp] + NADH + H+ (R04969, EC 1.3.1.9). Catalysed by enoyl-[acyl-carrier protein] reductase I: IPZ59_02345. Alternatively: Hexadecanoyl-[acp] + NADP+ <=> trans-Hexadec-2-enoyl-[acp] + NADPH + H+ (R04970, EC 1.3.1.10). Catalysed by enoyl-[acyl-carrier protein] reductase I: IPZ59_02345.

Reaction sequence 2 (genes listed for only part of it):
1. Acetyl-CoA <=> Malonyl-CoA. ATP + Acetyl-CoA + HCO3- <=> ADP + Orthophosphate + Malonyl-CoA (R00742, EC 6.4.1.2). Catalysed by acetyl-CoA carboxylase, biotin carboxylase subunit: accC (IPZ59_17480); acetyl-CoA carboxylase carboxyl transferase subunit alpha: IPZ59_13865; acetyl-CoA carboxylase carboxyl transferase subunit beta: IPZ59_05510; acetyl-CoA carboxylase biotin carboxyl carrier protein: accB (IPZ59_17475).
2. Malonyl-CoA => Malonyl-[acyl-carrier protein]. Malonyl-CoA + Acyl-carrier protein <=> CoA + Malonyl-[acyl-carrier protein] (R01626, EC 2.3.1.39). Catalysed by [acyl-carrier-protein] S-malonyltransferase: fabD (IPZ59_00745).
3. From the substrate of step 1: Acetyl-CoA => Acetyl-[acyl-carrier protein]. Reaction R01624. No gene is listed for this step.
4. Acetyl-[acyl-carrier protein] + Malonyl-[acyl-carrier protein] => Acetoacetyl-[acp]. Reaction R04355 (fabF), as in step 1 of reaction sequence 1.
- Alternative to steps 3-4: Acetyl-CoA + Malonyl-[acyl-carrier protein] => Acetoacetyl-[acp]. Acetyl-CoA + Malonyl-[acyl-carrier protein] <=> Acetoacetyl-[acp] + CoA + CO2 (R10707, EC 2.3.1.180). Catalysed by 3-oxoacyl-[acyl-carrier-protein] synthase III: IPZ59_10395, IPZ59_15730, IPZ59_17465.

Further reactions:
- Hexadecanoic acid => Palmitoyl-CoA. ATP + Hexadecanoic acid + CoA <=> AMP + Palmitoyl-CoA + Diphosphate (R01280, EC 6.2.1.3). Catalysed by long-chain-fatty-acid---CoA ligase: IPZ59_04750, IPZ59_15020.
- Acyl-[acyl-carrier protein] + Malonyl-[acyl-carrier protein] => 3-Oxoacyl-[acyl-carrier protein]. Acyl-[acyl-carrier protein] + Malonyl-[acyl-carrier protein] <=> 3-Oxoacyl-[acyl-carrier protein] + CO2 + Acyl-carrier protein (R02768, EC 2.3.1.179). Catalysed by 3-oxoacyl-[acyl-carrier-protein] synthase II: fabF.
- 3-Oxoacyl-[acyl-carrier protein] <=> (3R)-3-Hydroxyacyl-[acyl-carrier protein]. (3R)-3-Hydroxyacyl-[acyl-carrier protein] + NADP+ <=> 3-Oxoacyl-[acyl-carrier protein] + NADPH + H+ (R02767, EC 1.1.1.100). Catalysed by 3-oxoacyl-[acyl-carrier protein] reductase: fabG, IPZ59_05680.
- (3R)-3-Hydroxyacyl-[acyl-carrier protein] <=> trans-2,3-Dehydroacyl-[acyl-carrier protein]. (3R)-3-Hydroxyacyl-[acyl-carrier protein] <=> trans-2,3-Dehydroacyl-[acyl-carrier protein] + H2O (R10208, EC 4.2.1.59). Catalysed by UDP-3-O-[3-hydroxymyristoyl] N-acetylglucosamine deacetylase / 3-hydroxyacyl-[acyl-carrier-protein] dehydratase: IPZ59_20130.
- trans-2,3-Dehydroacyl-[acyl-carrier protein] <=> Acyl-[acyl-carrier protein]. Acyl-[acyl-carrier protein] + NAD+ <=> trans-2,3-Dehydroacyl-[acyl-carrier protein] + NADH + H+ (R01403, EC 1.3.1.9). Catalysed by enoyl-[acyl-carrier protein] reductase I: IPZ59_02345.
- trans-2,3-Dehydroacyl-[acyl-carrier protein] <=> Acyl-[acyl-carrier protein]. Acyl-[acyl-carrier protein] + NADP+ <=> trans-2,3-Dehydroacyl-[acyl-carrier protein] + NADPH + H+ (R01404, EC 1.3.1.10). Catalysed by enoyl-[acyl-carrier protein] reductase I: IPZ59_02345.
- Hexadecanoyl-[acp] + Malonyl-[acyl-carrier protein] => 3-Oxostearoyl-[acp]. Hexadecanoyl-[acp] + Malonyl-[acyl-carrier protein] <=> 3-Oxostearoyl-[acp] + Acyl-carrier protein + CO2 (R07762, EC 2.3.1.179). Catalysed by 3-oxoacyl-[acyl-carrier-protein] synthase II: fabF.
- 3-Oxostearoyl-[acp] <=> (3R)-3-Hydroxyoctadecanoyl-[acyl-carrier protein]. 3-Oxostearoyl-[acp] + NADPH + H+ <=> (3R)-3-Hydroxyoctadecanoyl-[acyl-carrier protein] + NADP+ (R07763, EC 1.1.1.100). Catalysed by 3-oxoacyl-[acyl-carrier protein] reductase: fabG, IPZ59_05680.
- (2E)-Octadecenoyl-[acp] <=> Octadecanoyl-[acyl-carrier protein]. (2E)-Octadecenoyl-[acp] + NADH + H+ <=> Octadecanoyl-[acyl-carrier protein] + NAD+ (R07765, EC 1.3.1.9). Catalysed by enoyl-[acyl-carrier protein] reductase I: IPZ59_02345.
- Octadecanoyl-[acyl-carrier protein] => Oleoyl-[acyl-carrier protein]. Octadecanoyl-[acyl-carrier protein] + 2 Reduced ferredoxin + Oxygen + 2 H+ <=> Oleoyl-[acyl-carrier protein] + 2 Oxidized ferredoxin + 2 H2O (R03370, EC 1.14.19.2). Catalysed by acyl-[acyl-carrier protein] desaturase: IPZ59_02245.
- Hexadecanoyl-[acp] => Hexadecenoyl-[acyl-carrier protein]. Hexadecanoyl-[acp] + 2 Reduced ferredoxin + Oxygen + 2 H+ <=> Hexadecenoyl-[acyl-carrier protein] + 2 Oxidized ferredoxin + 2 H2O (R08161, EC 1.14.19.2). Catalysed by acyl-[acyl-carrier protein] desaturase: IPZ59_02245.
- Long-chain fatty acid => Long-chain acyl-CoA. ATP + Long-chain fatty acid + CoA <=> AMP + Diphosphate + Long-chain acyl-CoA (R00390, EC 6.2.1.3). Catalysed by long-chain-fatty-acid---CoA ligase: IPZ59_04750, IPZ59_15020.

Other genes on the map:
- IPZ59_17665: acyl carrier protein [K02078]

Name of this pathway: Fatty acid biosynthesis - Mongoliitalea daihaiensis
KEGG pathway mda00061
Class: Metabolism > Lipid metabolism

Modules complete in this genome:
- beta-Oxidation, acyl-CoA synthesis (M00086)
- Fatty acid biosynthesis, initiation (M00082)
- Fatty acid biosynthesis, elongation (M00083)
